Protein lipoylation via endogenous pathway in Sphingobium algorifonticola

Class: Protein modification. Proteins placed by automatic annotation (unreviewed entries).

Sub-pathway: protein N(6)-(lipoyl)lysine from octanoyl-[acyl-carrier-protein]
Step 1 of 2: lipoyl(octanoyl) transferase (EC 2.3.1.181). Genes: lipB (ENE74_01375, A0A437JDL4)
  octanoyl-[ACP] + L-lysyl-[protein] = N(6)-octanoyl-L-lysyl-[protein] + holo-[ACP] + H(+) [RHEA:17665]
Step 2 of 2: lipoyl synthase (EC 2.8.1.8). Genes: lipA (ENE74_09400, A0A437J693)
  [[Fe-S] cluster scaffold protein carrying a second [4Fe-4S](2+) cluster] + N(6)-octanoyl-L-lysyl-[protein] + 2 oxidized [2Fe-2S]-[ferredoxin] + 2 S-adenosyl-L-methionine + 4 H(+) = [[Fe-S] cluster scaffold protein] + N(6)-[(R)-dihydrolipoyl]-L-lysyl-[protein] + 4 Fe(3+) + 2 hydrogen sulfide + 2 5'-deoxyadenosine + 2 L-methionine + 2 reduced [2Fe-2S]-[ferredoxin] [RHEA:16585]
